Pathway: Glycine, serine and threonine metabolism - Hyphomonadaceae bacterium UKL13-1
KEGG pathway hbc00260
Organism: Hyphomonadaceae bacterium UKL13-1 (Prokaryotes > Bacteria > Alphaproteobacteria > unclassified Hyphomonadaceae)
Projected from a reference pathway through KEGG orthologs, so not all of it need apply to this organism.
Class: Metabolism > Amino acid metabolism

Serine is derived from 3-phospho-D-glycerate, an intermediate of glycolysis, and glycine is derived from serine. Threonine is an essential amino acid, which animals cannot synthesize. In bacteria and plants, threonine is derived from aspartate.

Threonine biosynthesis, aspartate => homoserine => threonine (module M00018, complete in this genome)
1) L-Aspartate => 4-Phospho-L-aspartate. ATP + L-Aspartate <=> ADP + 4-Phospho-L-aspartate (R00480, EC 2.7.2.4). Catalysed by aspartate kinase: AEM38_04165.
2) 4-Phospho-L-aspartate => L-Aspartate 4-semialdehyde. L-Aspartate 4-semialdehyde + Orthophosphate + NADP+ <=> 4-Phospho-L-aspartate + NADPH + H+ (R02291, EC 1.2.1.11). Catalysed by aspartate-semialdehyde dehydrogenase: AEM38_13365.
3) L-Aspartate 4-semialdehyde <=> L-Homoserine. L-Homoserine + NAD+ <=> L-Aspartate 4-semialdehyde + NADH + H+ (R01773, EC 1.1.1.3). Catalysed by homoserine dehydrogenase: AEM38_07455. Alternatively: L-Homoserine + NADP+ <=> L-Aspartate 4-semialdehyde + NADPH + H+ (R01775, EC 1.1.1.3). Catalysed by homoserine dehydrogenase: AEM38_07455.
4) L-Homoserine => O-Phospho-L-homoserine. ATP + L-Homoserine <=> ADP + O-Phospho-L-homoserine (R01771, EC 2.7.1.39). Catalysed by homoserine kinase type II: AEM38_10420.
5) O-Phospho-L-homoserine => L-Threonine. O-Phospho-L-homoserine + H2O <=> L-Threonine + Orthophosphate (R01466, EC 4.2.3.1). Catalysed by threonine synthase: AEM38_11540.

Serine biosynthesis, glycerate-3P => serine (module M00020, complete in this genome)
1) 3-Phospho-D-glycerate <=> 3-Phosphonooxypyruvate. 3-Phospho-D-glycerate + NAD+ <=> 3-Phosphonooxypyruvate + NADH + H+ (R01513, EC 1.1.1.95). Catalysed by D-3-phosphoglycerate dehydrogenase / 2-oxoglutarate reductase: AEM38_11640.
2) 3-Phosphonooxypyruvate <=> O-Phospho-L-serine. O-Phospho-L-serine + 2-Oxoglutarate <=> 3-Phosphonooxypyruvate + L-Glutamate (R04173, EC 2.6.1.52). Catalysed by phosphoserine aminotransferase: AEM38_11645.
3) O-Phospho-L-serine => L-Serine. O-Phospho-L-serine + H2O <=> L-Serine + Orthophosphate (R00582, EC 3.1.3.3). Catalysed by phosphoserine phosphatase: AEM38_01900; phosphoserine phosphatase: AEM38_01920.

Glycine cleavage system (module M00621, complete in this genome)
1) Glycine + Lipoylprotein <=> [Protein]-S8-aminomethyldihydrolipoyllysine + CO2 (R03425, EC 1.4.4.2). Catalysed by glycine cleavage system P protein (glycine dehydrogenase) subunit 1: AEM38_06290; glycine cleavage system P protein (glycine dehydrogenase) subunit 2: AEM38_06295.
2) [Protein]-S8-aminomethyldihydrolipoyllysine + Tetrahydrofolate <=> Dihydrolipoylprotein + 5,10-Methylenetetrahydrofolate + Ammonia (R04125, EC 2.1.2.10). Catalysed by glycine cleavage system T protein (aminomethyltransferase): AEM38_06275.
3) Dihydrolipoylprotein => Lipoylprotein. Dihydrolipoylprotein + NAD+ <=> Lipoylprotein + NADH + H+ (R03815, EC 1.8.1.4). Catalysed by dihydrolipoyl dehydrogenase: AEM38_07975, AEM38_12815.
4) From the substrate of step 2: Glycine + Tetrahydrofolate => Ammonia + 5,10-Methylenetetrahydrofolate. Glycine + Tetrahydrofolate + NAD+ <=> 5,10-Methylenetetrahydrofolate + Ammonia + CO2 + NADH + H+ (R01221, EC 1.4.1.27). Catalysed by glycine cleavage system P protein (glycine dehydrogenase) subunit 1: AEM38_06290; glycine cleavage system P protein (glycine dehydrogenase) subunit 2: AEM38_06295; dihydrolipoyl dehydrogenase: AEM38_07975, AEM38_12815; glycine cleavage system T protein (aminomethyltransferase): AEM38_06275; glycine cleavage system H protein: AEM38_06280.

Further reactions
Glycine <=> L-Serine. 5,10-Methylenetetrahydrofolate + Glycine + H2O <=> Tetrahydrofolate + L-Serine (R00945, EC 2.1.2.1). Catalysed by glycine hydroxymethyltransferase: glyA (AEM38_07345).
L-Serine => Pyruvate. L-Serine <=> Pyruvate + Ammonia (R00220, EC 4.3.1.17, 4.3.1.19). Catalysed by L-serine dehydratase: AEM38_00870; threonine dehydratase: AEM38_06090, AEM38_00360.
L-2,4-Diaminobutanoate => 1,3-Diaminopropane. L-2,4-Diaminobutanoate <=> 1,3-Diaminopropane + CO2 (R07650, EC 4.1.1.86). Catalysed by L-2,4-diaminobutyrate decarboxylase: AEM38_03070.
L-Threonine <=> Glycine. L-Threonine <=> Glycine + Acetaldehyde (R00751, EC 4.1.2.48). Catalysed by threonine aldolase: AEM38_08675.
Glycine => 5-Aminolevulinate. Succinyl-CoA + Glycine <=> 5-Aminolevulinate + CoA + CO2 (R00830, EC 2.3.1.37). Catalysed by 5-aminolevulinate synthase: AEM38_14665, AEM38_07360.
Glycine <=> L-Allothreonine. L-Allothreonine <=> Glycine + Acetaldehyde (R06171, EC 4.1.2.48). Catalysed by threonine aldolase: AEM38_08675.
L-Threonine => 2-Oxobutanoate. L-Threonine <=> 2-Oxobutanoate + Ammonia (R00996, EC 4.3.1.19). Catalysed by threonine dehydratase: AEM38_06090, AEM38_00360.
L-Serine => L-Tryptophan. L-Serine + Indoleglycerol phosphate <=> L-Tryptophan + D-Glyceraldehyde 3-phosphate + H2O (R02722, EC 4.2.1.20). Catalysed by tryptophan synthase alpha chain: trpA (AEM38_00130); tryptophan synthase beta chain: AEM38_00125.
D-Glycerate => 2-Phospho-D-glycerate. D-Glycerate + ATP <=> 2-Phospho-D-glycerate + ADP (R08572, EC 2.7.1.165). Catalysed by glycerate 2-kinase: AEM38_01210.
2-Phospho-D-glycerate <=> 3-Phospho-D-glycerate (R01518, EC 5.4.2.11). Catalysed by 2,3-bisphosphoglycerate-dependent phosphoglycerate mutase: gpmA (AEM38_14895); 2,3-bisphosphoglycerate-dependent phosphoglycerate mutase: AEM38_01935.

Modules complete in this genome
Serine biosynthesis, glycerate-3P => serine (M00020)
Threonine biosynthesis, aspartate => homoserine => threonine (M00018)
Glycine cleavage system (M00621)
